Organism: Tarenaya hassleriana
Source: MapMan bin assignment (PLAZA 5.0)

Genes assigned to this bin (2):
- THA.LOC104805760
- THA.LOC104827269

MapMan bin: Lipid metabolism > phytosterol biosynthesis > phytosterol C4-demethylation complex > sterone ketoreductase component SKR
Identifier: 5.5.2.4
Parent bin: Lipid metabolism > phytosterol biosynthesis > phytosterol C4-demethylation complex
